Target: Ccdc93
Organism: Mus musculus (translated from human by orthology)
Evidence: text mining, prediction, high-throughput screens or automatic expansion of pathway diagrams; not curated as such by hand
Identifier: Q7TQK5
Protein name: Coiled-coil domain-containing protein 93

Text-mined or predicted regulation:
Transcription factors without a cited paper, each regulates transcription of Ccdc93: Cebpa, Ctcf, E2f4, Egr1, Esr1, Ets1, Foxa1, Gata2, Gata3, Mitf, Stat1, Tfap2c [PAZAR, DoRothEA confidence D]; E2f1 [RegNetwork, TRED, DoRothEA confidence D]; Hnf4a [HOCOMOCO, JASPAR, PAZAR, DoRothEA confidence C]